Organism: Quercus lobata
Source: MapMan bin assignment (PLAZA 5.0)

Genes assigned to this bin (1):
- LOC115978199 (branched-chain alpha-keto acid decarboxylase E1 beta subunit)

MapMan bin: Amino acid metabolism > degradation > branched-chain amino acid > branched-chain alpha-keto acid dehydrogenase complex > E1 2-oxoisovalerate dehydrogenase subcomplex > subunit beta
Identifier: 4.2.7.2.1.2
Parent bin: Amino acid metabolism > degradation > branched-chain amino acid > branched-chain alpha-keto acid dehydrogenase complex > E1 2-oxoisovalerate dehydrogenase subcomplex
